Solute transport > carrier-mediated transport > APC superfamily > AAAP family > amino acid transporter (LHT)
Physcomitrium patens, MapMan bin assignment (PLAZA 5.0)

Identifier: 24.2.3.4.2
Parent bin: Solute transport > carrier-mediated transport > APC superfamily > AAAP family

Genes assigned to this bin (3):
- LOC112283164 (lysine histidine transporter-like 8)
- LOC112290760 (lysine histidine transporter-like 2)
- LOC112291605 (lysine histidine transporter 1)
